Ubiquinone biosynthesis in Allochromatium vinosum DSM 180

Genome GCF_000025485.1 (Gammaproteobacteria); 8 of 9 orthologous groups present.

- UbiC, Chorismate lyase (COG3161; EC 4.1.3.40): ALVIN_RS14815 (WP_012972136.1, 193 aa)
- UbiA, 4-hydroxybenzoate polyprenyltransferase (COG0382; EC 2.5.1.39): ALVIN_RS02435 (WP_012969721.1, 300 aa), ALVIN_RS13205 (WP_043795674.1, 304 aa)
- UbiD, 3-polyprenyl-4-hydroxybenzoate decarboxylase catalytic subunit (COG0043; EC 4.1.1.98): ALVIN_RS01525 (WP_012969543.1, 494 aa)
- UbiX, 3-polyprenyl-4-hydroxybenzoate decarboxylase partner subunit (COG0163; EC 2.5.1.129): ALVIN_RS05400 (WP_050750291.1, 214 aa)
- UbiH, 2-polyprenyl-6-methoxyphenol hydroxylase (COG0654; EC 1.14.13.240): ALVIN_RS14495 (WP_012972075.1, 410 aa), ALVIN_RS14500 (WP_012972076.1, 426 aa)
- AarF, Probable protein kinase of UbiI (COG0661): ALVIN_RS01215 (WP_012969482.1, 442 aa), ALVIN_RS14835 (WP_012972140.1, 547 aa)
- UbiG, 2-polyprenyl-6-hydroxyphenol methylase (COG2227; EC 2.1.1.222): ALVIN_RS02875 (WP_012969805.1, 240 aa), ALVIN_RS08010 (WP_012970823.1, 203 aa), ALVIN_RS09695 (WP_223295199.1, 738 aa), ALVIN_RS09905 (WP_012971191.1, 250 aa), ALVIN_RS10410 (WP_012971282.1, 223 aa), ALVIN_RS13165 (WP_012971815.1, 233 aa), ALVIN_RS15715 (WP_012972316.1, 194 aa), ALVIN_RS17100 (WP_012971142.1, 388 aa)
- COQ7, Demethoxyubiquinone hydroxylase (COG2941; EC 1.14.99.60): ALVIN_RS00870 (WP_012969418.1, 220 aa)
Not found in this genome: COQ4 (COG5031)
